A KEGG organism pathway
Organism: Loktanella salsilacus (Prokaryotes > Bacteria > Alphaproteobacteria > Loktanella)
The steps and any description are KEGG's general ones. This genome's genes are matched to them by orthology.

Reactions
- L-Aspartate => 4-Phospho-L-aspartate. ATP + L-Aspartate <=> ADP + 4-Phospho-L-aspartate (R00480, EC 2.7.2.4). Catalysed by aspartate kinase: KBK07_12825.
- Sulfate => Adenylyl sulfate. ATP + Sulfate <=> Diphosphate + Adenylyl sulfate (R00529, EC 2.7.7.4). Catalysed by sulfate adenylyltransferase: KBK07_01820.
- Pyruvate + L-Aspartate 4-semialdehyde => (2S,4S)-4-Hydroxy-2,3,4,5-tetrahydrodipicolinate. L-Aspartate 4-semialdehyde + Pyruvate <=> (2S,4S)-4-Hydroxy-2,3,4,5-tetrahydrodipicolinate + H2O (R10147, EC 4.3.3.7). Catalysed by 4-hydroxy-tetrahydrodipicolinate synthase: KBK07_02485, KBK07_18045.
- (2S,4S)-4-Hydroxy-2,3,4,5-tetrahydrodipicolinate => 2,3,4,5-Tetrahydrodipicolinate. 2,3,4,5-Tetrahydrodipicolinate + NAD+ + H2O <=> (2S,4S)-4-Hydroxy-2,3,4,5-tetrahydrodipicolinate + NADH + H+ (R04198, EC 1.17.1.8). Catalysed by 4-hydroxy-tetrahydrodipicolinate reductase: KBK07_00100.
- (2S,4S)-4-Hydroxy-2,3,4,5-tetrahydrodipicolinate => 2,3,4,5-Tetrahydrodipicolinate. 2,3,4,5-Tetrahydrodipicolinate + NADP+ + H2O <=> (2S,4S)-4-Hydroxy-2,3,4,5-tetrahydrodipicolinate + NADPH + H+ (R04199, EC 1.17.1.8). Catalysed by 4-hydroxy-tetrahydrodipicolinate reductase: KBK07_00100.
- (S)-4-Hydroxymandelate => 4-Hydroxyphenylglyoxylate. (S)-4-Hydroxymandelate + Oxygen <=> 4-Hydroxyphenylglyoxylate + Hydrogen peroxide (R06633, EC 1.1.3.46). Catalysed by 4-hydroxymandelate oxidase: KBK07_09835.

Other genes on the map
- KBK07_11875: aspartate-semialdehyde dehydrogenase [K00133; EC 1.2.1.11]

The pathway described above: Monobactam biosynthesis - Loktanella salsilacus
KEGG pathway lsal00261
Class: Metabolism > Biosynthesis of other secondary metabolites

Monobactams are beta-lactam antibiotics containing a monocyclic beta-lactam nucleus, which is structurally different from penicillin and cephalosporin core structures with another fused ring. This diagram shows biosynthesis of nocardicin A, a naturally occurring monobactam, via the pentapeptide formed by condensation of L-4-hydroxyphenylglycine (L-pHPG), L-arginine and L-serine. Other naturally occurring monobactams are also shown but the biosynthetic pathway is not yet fully characterized. Sulfazecin and other 3-aminomonobactamic acid derivatives are derived from serine or threonine, and tabtoxinine-beta-lactam is a phytotoxin. Aztreonam, a synthetic monobactam originally isolated as SQ 26,180 from Chromobacterium violaceum, is the first clinically used monobactam.
